A KEGG organism pathway
Organism: Neodiprion virginianus (Eukaryotes > Animals > Insects > Hymenoptera)
Projected from a reference pathway through KEGG orthologs, so not all of it need apply to this organism.
Only part of this genome's gene assignments is listed here.

[Reaction sequence 1]
Step 1: L-Glutamate => gamma-L-Glutamyl-L-cysteine. ATP + L-Glutamate + L-Cysteine <=> ADP + Orthophosphate + gamma-L-Glutamyl-L-cysteine (R00894, EC 6.3.2.2). Catalysed by glutamate---cysteine ligase catalytic subunit: Gclc (124303396); glutamate---cysteine ligase regulatory subunit: Gclm (124299771).
Step 2: gamma-L-Glutamyl-L-cysteine => Glutathione. ATP + gamma-L-Glutamyl-L-cysteine + Glycine <=> ADP + Orthophosphate + Glutathione (R00497, EC 6.3.2.3). Catalysed by glutathione synthase: 124299867.

[Further reactions]
gamma-L-Glutamyl-L-cysteine => L-Cysteine + 5-Oxoproline. gamma-L-Glutamyl-L-cysteine <=> 5-Oxoproline + L-Cysteine (R02743, EC 4.3.2.9). Catalysed by gamma-glutamylcyclotransferase: 124309443.
5-Oxoproline => L-Glutamate. ATP + 5-Oxoproline + 2 H2O <=> ADP + Orthophosphate + L-Glutamate (R00251, EC 3.5.2.9). Catalysed by 5-oxoprolinase (ATP-hydrolysing): 124299850.
Glutathione => Cys-Gly + L-Glutamate. Glutathione + H2O <=> Cys-Gly + L-Glutamate (R00494, EC 3.4.19.13). Catalysed by gamma-glutamyltranspeptidase / glutathione hydrolase / leukotriene-C4 hydrolase: 124305899.
Cys-Gly => Glycine + L-Cysteine. Cys-Gly + H2O <=> L-Cysteine + Glycine (R00899, EC 3.4.11.1, 3.4.11.2). Catalysed by leucyl aminopeptidase: Dip-B (124299864); aminopeptidase N: 124297588, 124297687, 124297688, 124298088, superdeath (124299058), 124302805.
Glutathione + L-Amino acid => (5-L-Glutamyl)-L-amino acid + Cys-Gly. Glutathione + L-Amino acid <=> Cys-Gly + (5-L-Glutamyl)-L-amino acid (R01262, EC 2.3.2.2). Catalysed by gamma-glutamyltranspeptidase / glutathione hydrolase / leukotriene-C4 hydrolase: 124305899.
(5-L-Glutamyl)-L-amino acid <=> 5-Oxoproline + L-Amino acid (R03749, EC 4.3.2.9). Catalysed by gamma-glutamylcyclotransferase: 124309443.
Glutathione => Glutathione disulfide. Insulin + 2 Glutathione <=> Reduced insulin + Glutathione disulfide (R02824, EC 1.8.4.2). Catalysed by protein-disulfide reductase (glutathione): 124304770.
Glutathione => Glutathione disulfide. Lipid hydroperoxide + 2 Glutathione <=> Lipid + Glutathione disulfide + 2 H2O (R03167, EC 1.11.1.12). Catalysed by phospholipid-hydroperoxide glutathione peroxidase: 124309201.
RX + Glutathione => R-S-Glutathione. RX + Glutathione <=> Halide + R-S-Glutathione (R03522, EC 2.5.1.18). Catalysed by prostaglandin-H2 D-isomerase / glutathione transferase: 124304623, 124308025.
R-S-Glutathione => R-S-Cysteinylglycine + L-Glutamate. R-S-Glutathione + H2O <=> R-S-Cysteinylglycine + L-Glutamate (R03916, EC 2.3.2.2). Catalysed by gamma-glutamyltranspeptidase / glutathione hydrolase / leukotriene-C4 hydrolase: 124305899.
R-S-Cysteinylglycine => S-Substituted L-cysteine + Glycine. R-S-Cysteinylglycine + H2O <=> S-Substituted L-cysteine + Glycine (R04951, EC 3.4.11.1, 3.4.11.2). Catalysed by leucyl aminopeptidase: Dip-B; aminopeptidase N: 124297588, 124297687, 124297688, 124298088, superdeath, 124302805.
Glutathione => Glutathione disulfide. Protein dithiol + Glutathione disulfide <=> Protein disulfide + 2 Glutathione (R03915, EC 1.8.4.2). Catalysed by protein-disulfide reductase (glutathione): 124304770.
Glutathione => Glutathione disulfide. 2 Glutathione + ROOH <=> Glutathione disulfide + H2O + ROH (R12578, EC 1.11.1.27). Catalysed by peroxiredoxin 6: Prx6a (124298749).
Spermidine => Spermine. S-Adenosylmethioninamine + Spermidine <=> 5'-Methylthioadenosine + Spermine (R02869, EC 2.5.1.22). Catalysed by spermine synthase: Sms (124307559).
Tryparedoxin => Tryparedoxin disulfide. 2'-Deoxyribonucleoside diphosphate + Tryparedoxin disulfide + H2O <=> Ribonucleoside diphosphate + Tryparedoxin (R08363, EC 1.17.4.1). Catalysed by ribonucleoside-diphosphate reductase subunit M1: RnrL (124300519); ribonucleoside-diphosphate reductase subunit M2: RnrS (124304719).
Trypanothione => Trypanothione disulfide. 2'-Deoxyribonucleoside diphosphate + Trypanothione disulfide + H2O <=> Ribonucleoside diphosphate + Trypanothione (R08364, EC 1.17.4.1). Catalysed by ribonucleoside-diphosphate reductase subunit M1: RnrL; ribonucleoside-diphosphate reductase subunit M2: RnrS.
NADP+ => NADPH. Isocitrate + NADP+ <=> 2-Oxoglutarate + CO2 + NADPH + H+ (R00267, EC 1.1.1.42). Catalysed by isocitrate dehydrogenase: Idh (124306482).
NADP+ => NADPH. 6-Phospho-D-gluconate + NADP+ <=> D-Ribulose 5-phosphate + CO2 + NADPH + H+ (R01528, EC 1.1.1.44). Catalysed by 6-phosphogluconate dehydrogenase: Pgd (124302115).
NADP+ => NADPH. beta-D-Glucose 6-phosphate + NADP+ <=> D-Glucono-1,5-lactone 6-phosphate + NADPH + H+ (R02736, EC 1.1.1.363, 1.1.1.49). Catalysed by glucose-6-phosphate 1-dehydrogenase: Zw (124305868).
L-Ornithine => Putrescine. L-Ornithine <=> Putrescine + CO2 (R00670, EC 4.1.1.17). Catalysed by ornithine decarboxylase: 124297227, 124298782.
Putrescine => Spermidine. S-Adenosylmethioninamine + Putrescine <=> 5'-Methylthioadenosine + Spermidine (R01920, EC 2.5.1.16). Catalysed by spermidine synthase: SpdS (124304126).
Cadaverine => Aminopropylcadaverine. S-Adenosylmethioninamine + Cadaverine <=> 5'-Methylthioadenosine + Aminopropylcadaverine (R08359, EC 2.5.1.16). Catalysed by spermidine synthase: SpdS.

The pathway described above: Glutathione metabolism - Neodiprion virginianus
KEGG pathway nvg00480
Class: Metabolism > Metabolism of other amino acids

[Modules complete in this genome]
Glutathione biosynthesis, glutamate => glutathione (M00118)
